Organism: Chitinophaga ginsengisoli. Proteins placed by automatic annotation (unreviewed entries).

Sub-pathway: pyridoxine 5'-phosphate from D-erythrose 4-phosphate
Step 3 of 5: phosphoserine transaminase (EC 2.6.1.52). Genes: serC (CLV42_101694, A0A2P8GPN5)
  4-(phosphooxy)-L-threonine + 2-oxoglutarate = (R)-3-hydroxy-2-oxo-4-phosphooxybutanoate + L-glutamate [RHEA:16573]
  O-phospho-L-serine + 2-oxoglutarate = 3-phosphooxypyruvate + L-glutamate [RHEA:14329]
Step 5 of 5: pyridoxine 5'-phosphate synthase (EC 2.6.99.2). Genes: pdxJ (CLV42_106360, A0A2P8G7S5)
  3-amino-2-oxopropyl phosphate + 1-deoxy-D-xylulose 5-phosphate = pyridoxine 5'-phosphate + phosphate + 2 H2O + H(+) [RHEA:15265]

Pathway: pyridoxine 5'-phosphate biosynthesis (cofactor biosynthesis) in Chitinophaga ginsengisoli.
